One subsystem of Gut microbiome atlas model msp_0402, a genome-scale metabolic model of unclassified Lachnoclostridium (metagenomic species pangenome msp_0402): 5 reactions.
The model file names no subsystems; reactions are grouped by the subsystem or pathway that their identifiers have in BiGG, VMH, KEGG or MetaCyc, so a group may be only a fragment of its pathway.

reaction | equation | compartment | EC | gene rule | PMID
Chloroacetic acid halidohydrolase | H2O + Chloroacetic acid <=> H+ + Cl- + Glycolate | cytosol | 3.8.1.2, 3.8.1.3 | - | -
1,3,4,6-Tetrachloro-1,4-cyclohexadiene chlorohydrolase | H2O + 1,3,4,6-Tetrachloro-1,4-cyclohexadiene <=> H+ + Cl- + 2,4,5-Trichloro-2,5-cyclohexadiene-1-ol | cytosol | 3.8.1.5 | - | -
rxn03671 | H2O + 2,4,5-Trichloro-2,5-cyclohexadiene-1-ol <=> H+ + Cl- + 2,5-Dichloro-2,5-cyclohexadiene-1,4-diol | cytosol | 3.8.1.5 | - | -
beta-hexachlorocyclohexane halidohydrolase | H2O + beta-BHC <=> H+ + Cl- + beta-2,3,4,5,6-Pentachlorocyclohexanol | cytosol | 3.8.1.5 | - | -
beta-2,3,4,5,6-Pentachlorocyclohexanol halidohydrolase | H2O + beta-2,3,4,5,6-Pentachlorocyclohexanol <=> H+ + Cl- + beta-2,3,5,6-Tetrachloro-1,4-cyclohexanediol | cytosol | 3.8.1.5 | - | -

Subsystem: Chlorocyclohexane and chlorobenzene degradation